Glutathione biosynthesis in Brucella microti CCM 4915

Class: Sulfur metabolism. Proteins placed by automatic annotation (unreviewed entries).

Sub-pathway: glutathione from L-cysteine and L-glutamate
Step 2 of 2: glutathione synthase (EC 6.3.2.3). Genes: gshb (BMI_I2153, C7LF06)
  gamma-L-glutamyl-L-cysteine + glycine + ATP = glutathione + ADP + phosphate + H(+) [RHEA:13557]
